A KEGG organism pathway
Organism: Mesoplasma lactucae (Prokaryotes > Bacteria > Mycoplasmatota > Mesoplasma)
Projected from a reference pathway through KEGG orthologs, so not all of it need apply to this organism.

[Reactions]
- Dihydropteroate => Dihydrofolate. ATP + Dihydropteroate + L-Glutamate <=> ADP + Orthophosphate + Dihydrofolate (R02237, EC 6.3.2.12, 6.3.2.17). Catalysed by dihydrofolate synthase / folylpolyglutamate synthase: CP520_02790.
- Dihydrofolate <=> Tetrahydrofolate. Tetrahydrofolate + NAD+ <=> Dihydrofolate + NADH + H+ (R00936, EC 1.5.1.3). Catalysed by dihydrofolate reductase: CP520_00255.
- Dihydrofolate <=> Tetrahydrofolate. Tetrahydrofolate + NADP+ <=> Dihydrofolate + NADPH + H+ (R00939, EC 1.5.1.3). Catalysed by dihydrofolate reductase: CP520_00255.
- Dihydrofolate <=> Folate. Dihydrofolate + NAD+ <=> Folate + NADH + H+ (R02235, EC 1.5.1.3). Catalysed by dihydrofolate reductase: CP520_00255.
- Folate => Tetrahydrofolate. Tetrahydrofolate + 2 NAD+ <=> Folate + 2 NADH + 2 H+ (R00937, EC 1.5.1.3). Catalysed by dihydrofolate reductase: CP520_00255.
- Tetrahydrofolate <=> THF-L-glutamate. ATP + Tetrahydrofolate + L-Glutamate <=> ADP + Orthophosphate + THF-L-glutamate (R00942, EC 6.3.2.17). Catalysed by dihydrofolate synthase / folylpolyglutamate synthase: CP520_02790.
- Folate => Tetrahydrofolate. Tetrahydrofolate + 2 NADP+ <=> Folate + 2 NADPH + 2 H+ (R00940, EC 1.5.1.3). Catalysed by dihydrofolate reductase: CP520_00255.
- Dihydrofolate <=> Folate. Dihydrofolate + NADP+ <=> Folate + NADPH + H+ (R02236, EC 1.5.1.3). Catalysed by dihydrofolate reductase: CP520_00255.
- 7,8-Dihydrobiopterin => Tetrahydrobiopterin. Tetrahydrobiopterin + NADP+ <=> 7,8-Dihydrobiopterin + NADPH + H+ (R11765, EC 1.5.1.3). Catalysed by dihydrofolate reductase: CP520_00255.
- THF-polyglutamate <=> THF-polyglutamate. ATP + THF-polyglutamate(n) + L-Glutamate <=> ADP + Orthophosphate + THF-polyglutamate(n+1) (R04241, EC 6.3.2.17). Catalysed by dihydrofolate synthase / folylpolyglutamate synthase: CP520_02790.

The pathway described above: Folate biosynthesis - Mesoplasma lactucae
KEGG pathway mlac00790
Class: Metabolism > Metabolism of cofactors and vitamins
